# Alanine, aspartate and glutamate metabolism - Salmo salar (Atlantic salmon)
KEGG pathway sasa00250
Organism: Salmo salar (Atlantic salmon) (Eukaryotes > Animals > Fishes > other Teleostei)
Genes are placed on KEGG's reference pathway by orthology. The organism may not use every step.
Class: Metabolism > Amino acid metabolism

[GABA (gamma-Aminobutyrate) shunt (module M00027, complete in this genome)]
Step 1: L-Glutamate => 4-Aminobutanoate. L-Glutamate <=> 4-Aminobutanoate + CO2 (R00261, EC 4.1.1.15). Catalysed by glutamate decarboxylase: 106600054, 106581773, 106569274, 106569508, gad3 (106569246), gad1a (106586218), gad2 (106590230).
Step 2: 4-Aminobutanoate <=> Succinate semialdehyde. 4-Aminobutanoate + 2-Oxoglutarate <=> Succinate semialdehyde + L-Glutamate (R01648, EC 2.6.1.19). Catalysed by 4-aminobutyrate aminotransferase / (S)-3-amino-2-methylpropionate transaminase: abat (106602007), GABT (106564456), 106591689, GABT (106592407).
Step 3: Succinate semialdehyde => Succinate. Succinate semialdehyde + NAD+ + H2O <=> Succinate + NADH + H+ (R00713, EC 1.2.1.24). Catalysed by succinate-semialdehyde dehydrogenase: aldh5a1 (106605473).

[Further reactions]
* L-Glutamate <=> Ammonia + 2-Oxoglutarate. L-Glutamate + NAD+ + H2O <=> 2-Oxoglutarate + Ammonia + NADH + H+ (R00243, EC 1.4.1.3). Catalysed by glutamate dehydrogenase (NAD(P)+): 106606089, DHE3 (106599099), glud1 (100136402), gdh2 (100136533), gdh1 (100136404).
* L-Glutamate <=> Ammonia + 2-Oxoglutarate. L-Glutamate + NADP+ + H2O <=> 2-Oxoglutarate + Ammonia + NADPH + H+ (R00248, EC 1.4.1.3). Catalysed by glutamate dehydrogenase (NAD(P)+): 106606089, DHE3, glud1, gdh2, gdh1.
* L-Glutamate => L-Glutamine. ATP + L-Glutamate + Ammonia <=> ADP + Orthophosphate + L-Glutamine (R00253, EC 6.3.1.2). Catalysed by glutamine synthetase: 106565542, 106569199, 106584177, glna (100196183), 106560331.
* L-Glutamine => Ammonia + L-Glutamate. L-Glutamine + H2O <=> L-Glutamate + Ammonia (R00256, EC 3.5.1.2, 6.3.5.5). Catalysed by glutaminase: 106575215, glsl (106561284), 106574285, 106566158, 106566711, gls2a (106571948), 106583705, 106586143; carbamoyl-phosphate synthase / aspartate carbamoyltransferase / dihydroorotase: cad (106607850), 106571444.
* Ammonia => Carbamoyl phosphate. 2 ATP + Ammonia + CO2 + H2O <=> 2 ADP + Orthophosphate + Carbamoyl phosphate (R00149, EC 6.3.4.16). Catalysed by carbamoyl-phosphate synthase (ammonia): cps1 (106586447).
* L-Glutamine => Carbamoyl phosphate. 2 ATP + L-Glutamine + HCO3- + H2O <=> 2 ADP + Orthophosphate + L-Glutamate + Carbamoyl phosphate (R00575, EC 6.3.5.5). Catalysed by carbamoyl-phosphate synthase / aspartate carbamoyltransferase / dihydroorotase: cad, 106571444.
* 2-Oxoglutaramate => 2-Oxoglutarate. 2-Oxoglutaramate + H2O <=> 2-Oxoglutarate + Ammonia (R00269, EC 3.5.1.3). Catalysed by omega-amidase: nit2 (100196626).
* L-Glutamine => D-Glucosamine 6-phosphate. L-Glutamine + D-Fructose 6-phosphate <=> L-Glutamate + D-Glucosamine 6-phosphate (R00768, EC 2.6.1.16). Catalysed by glutamine---fructose-6-phosphate transaminase (isomerizing): 106604909, 106611946, 106563757, 106585600, gfpt1 (100195237).
* L-Glutamine => 5-Phosphoribosylamine. 5-Phosphoribosylamine + Diphosphate + L-Glutamate <=> L-Glutamine + 5-Phospho-alpha-D-ribose 1-diphosphate + H2O (R01072, EC 2.4.2.14). Catalysed by amidophosphoribosyltransferase: PUR1 (106560282), ppat (100194926).
* (S)-1-Pyrroline-5-carboxylate <=> L-Glutamate. (S)-1-Pyrroline-5-carboxylate + NAD+ + 2 H2O <=> L-Glutamate + NADH + H+ (R00707, EC 1.2.1.88). Catalysed by 1-pyrroline-5-carboxylate dehydrogenase: aldh4a1 (106565909), 106582961.
* (S)-1-Pyrroline-5-carboxylate <=> L-Glutamate. (S)-1-Pyrroline-5-carboxylate + NADP+ + 2 H2O <=> L-Glutamate + NADPH + H+ (R00708, EC 1.2.1.88). Catalysed by 1-pyrroline-5-carboxylate dehydrogenase: aldh4a1, 106582961.
* Citrate => beta-Citryl-L-glutamate. ATP + Citrate + L-Glutamate <=> ADP + Orthophosphate + beta-Citryl-L-glutamate (R10677, EC 6.3.1.17). Catalysed by beta-citrylglutamate/N-acetylaspartylglutamate synthase: 106567384, 106572158.
* L-Alanine <=> Pyruvate. L-Alanine + 2-Oxoglutarate <=> Pyruvate + L-Glutamate (R00258, EC 2.6.1.2). Catalysed by alanine transaminase: 106600424, gpt2 (106561999), 106560421, 106579549, 106587295, alat2 (100194869), 106590406.
* L-Alanine => Pyruvate. L-Alanine + Glyoxylate <=> Pyruvate + Glycine (R00369, EC 2.6.1.44). Catalysed by alanine-glyoxylate transaminase / (R)-3-amino-2-methylpropionate-pyruvate transaminase: agxt2 (106568486); alanine-glyoxylate transaminase / serine-glyoxylate transaminase / serine-pyruvate transaminase: agxtb (106568771), 106574201.
* 2-Oxosuccinamate => Oxaloacetate. 2-Oxosuccinamate + H2O <=> Oxaloacetate + Ammonia (R00348, EC 3.5.1.3). Catalysed by omega-amidase: nit2.
* L-Aspartate <=> Oxaloacetate. L-Aspartate + 2-Oxoglutarate <=> Oxaloacetate + L-Glutamate (R00355, EC 2.6.1.1). Catalysed by aspartate aminotransferase, cytoplasmic: 106591329, got1l1 (106579841), 106564367, got1 (100196717), 106589763; aspartate aminotransferase, mitochondrial: AATM (106573756), AATM (106560816), AATM (106562243), AATM (106587404).
* L-Aspartate => Oxaloacetate. L-Aspartate + H2O + Oxygen <=> Oxaloacetate + Ammonia + Hydrogen peroxide (R00357, EC 1.4.3.2). Catalysed by L-amino-acid oxidase: 106580948, 106561133, il4i1 (106612549).
* D-Aspartate => Oxaloacetate. D-Aspartate + H2O + Oxygen <=> Oxaloacetate + Ammonia + Hydrogen peroxide (R00359, EC 1.4.3.1). Catalysed by D-aspartate oxidase: ddo (106611320).
* L-Asparagine => L-Aspartate. L-Asparagine + H2O <=> L-Aspartate + Ammonia (R00485, EC 3.5.1.1). Catalysed by L-asparaginase / beta-aspartyl-peptidase: si:dkey-103j14.5 (106612836), asrgl1 (106576984), 106594056.
* L-Aspartate => N-Acetyl-L-aspartate. Acetyl-CoA + L-Aspartate <=> CoA + N-Acetyl-L-aspartate (R00487, EC 2.3.1.17). Catalysed by aspartate N-acetyltransferase: aspnat (106608862), 106577271, 106577818.
* L-Aspartate <=> L-Asparagine. ATP + L-Aspartate + L-Glutamine + H2O <=> AMP + Diphosphate + L-Asparagine + L-Glutamate (R00578, EC 6.3.5.4). Catalysed by asparagine synthase (glutamine-hydrolysing): asns (106570297), asns (100195141).
* L-Aspartate => N6-(1,2-Dicarboxyethyl)-AMP. GTP + IMP + L-Aspartate <=> GDP + Orthophosphate + N6-(1,2-Dicarboxyethyl)-AMP (R01135, EC 6.3.4.4). Catalysed by adenylosuccinate synthase: 106610853, 106610855, 106563477, adssl1 (100194620), adss1 (100194621), adss2 (106589688), pura2 (100195211), pura1 (100195168).
* N6-(1,2-Dicarboxyethyl)-AMP => Fumarate. N6-(1,2-Dicarboxyethyl)-AMP <=> Fumarate + AMP (R01083, EC 4.3.2.2). Catalysed by adenylosuccinate lyase: 106600892, 106607442.
* L-Aspartate => N-Carbamoyl-L-aspartate. Carbamoyl phosphate + L-Aspartate <=> Orthophosphate + N-Carbamoyl-L-aspartate (R01397, EC 2.1.3.2). Catalysed by carbamoyl-phosphate synthase / aspartate carbamoyltransferase / dihydroorotase: cad, 106571444.
* L-Aspartate => N-(L-Arginino)succinate. ATP + L-Citrulline + L-Aspartate <=> AMP + Diphosphate + N-(L-Arginino)succinate (R01954, EC 6.3.4.5). Catalysed by argininosuccinate synthase: ass1 (100196035).
* N-(L-Arginino)succinate => Fumarate. N-(L-Arginino)succinate <=> Fumarate + L-Arginine (R01086, EC 4.3.2.1). Catalysed by argininosuccinate lyase: asl (106602838).
* N-Acetyl-L-aspartate => N-Acetylaspartylglutamate. ATP + N-Acetyl-L-aspartate + L-Glutamate <=> ADP + Orthophosphate + N-Acetylaspartylglutamate (R10678, EC 6.3.2.41). Catalysed by beta-citrylglutamate/N-acetylaspartylglutamate synthase: 106567384, 106572158.

[Compounds on the reference map, across all species]
Ammonia; Pyruvate; L-Glutamate; 2-Oxoglutarate; Oxaloacetate; L-Alanine; Succinate; L-Aspartate; L-Glutamine; Fumarate; L-Asparagine; Citrate; Carbamoyl phosphate; Succinate semialdehyde; 4-Aminobutanoate; D-Glucosamine 6-phosphate; D-Aspartate; N-Carbamoyl-L-aspartate; 2-Oxoglutaramate; N-Acetyl-L-aspartate; 2-Oxosuccinamate; 5-Phosphoribosylamine; N-(L-Arginino)succinate; N6-(1,2-Dicarboxyethyl)-AMP; (S)-1-Pyrroline-5-carboxylate; N-Acetylaspartylglutamate; beta-Citryl-L-glutamate; N-Acetylaspartylglutamylglutamate

[Modules complete in this genome]
* GABA (gamma-Aminobutyrate) shunt (M00027)

[Related pathways]
* Glycolysis / Gluconeogenesis; Citrate cycle (TCA cycle); Arginine biosynthesis; Purine metabolism; Pyrimidine metabolism; Glycine, serine and threonine metabolism; Arginine and proline metabolism; Histidine metabolism; beta-Alanine metabolism; D-Amino acid metabolism; Glutathione metabolism; Amino sugar and nucleotide sugar metabolism; Pyruvate metabolism; Glyoxylate and dicarboxylate metabolism; Butanoate metabolism; Nicotinate and nicotinamide metabolism; Pantothenate and CoA biosynthesis; Porphyrin metabolism; Nitrogen metabolism
